One subsystem of EMBL GEMs Segniliparus rotundus DSM 44985, a genome-scale metabolic model of Segniliparus rotundus DSM 44985: 69 reactions and 47 genes.
The model file names no subsystems; reactions are grouped by the subsystem or pathway that their identifiers have in BiGG, VMH, KEGG or MetaCyc, so a group may be only a fragment of its pathway.

reaction | equation | compartment | EC | gene rule | PMID
ACYSBMNt | Acetyl-cystine-bimane [cytosol] <=> Acetyl-cystine-bimane [extracellular space] | several | - | - | -
Agmatine/putrescine antiporter (periplasm) | Putrescine [cytosol] + Agmatine [periplasm] <=> Agmatine [cytosol] + Putrescine [periplasm] | several | - | WP_013139844.1 | -
L asparagine reversible transport via proton symport | L-Asparagine [extracellular space] + H+ [extracellular space] <=> L-Asparagine [cytosol] + H+ [cytosol] | several | - | WP_013138841.1 or WP_013138842.1 | -
Beta Alanine transport in via proton symport | Beta-Alanine [extracellular space] + H+ [extracellular space] => Beta-Alanine [cytosol] + H+ [cytosol] | several | - | WP_013139071.1 | -
BMNt | Bimane [cytosol] <=> Bimane [extracellular space] | several | - | - | -
Butanesulfonate transport via ABC system | ATP [cytosol] + H2O [cytosol] + Butanesulfonate [extracellular space] => ADP [cytosol] + H+ [cytosol] + Phosphate [cytosol] + Butanesulfonate [cytosol] | several | - | - | -
Choline transport via ABC system | ATP [cytosol] + H2O [cytosol] + Choline [extracellular space] => ADP [cytosol] + Choline [cytosol] + H+ [cytosol] + Phosphate [cytosol] | several | - | WP_013139495.1 and WP_013139496.1 and WP_013139497.1 and WP_013139498.1 | -
Choline sulfate transport in via ABC system | ATP [cytosol] + H2O [cytosol] + Choline sulfate [extracellular space] => ADP [cytosol] + H+ [cytosol] + Phosphate [cytosol] + Choline sulfate [cytosol] | several | - | - | -
Citrate transport in via Ca complex | Calcium [extracellular space] + Citrate [extracellular space] + H+ [extracellular space] => Calcium [cytosol] + Citrate [cytosol] + H+ [cytosol] | several | - | - | -
Chloride transport via proton antiport (2:1) (periplasm) | H+ [cytosol] + 2 Chloride [extracellular space] <=> 2 Chloride [cytosol] + H+ [extracellular space] | several | - | - | -
Cobalt (Co+2) transport via diffusion (extracellular to cytoplasm) | Co2+ [cytosol] <=> Co2+ [extracellular space] | several | - | WP_083777906.1 | -
L-carnitine transport via ABC system | ATP [cytosol] + H2O [cytosol] + L-Carnitine [extracellular space] => ADP [cytosol] + L-Carnitine [cytosol] + H+ [cytosol] + Phosphate [cytosol] | several | - | WP_013139495.1 and WP_013139496.1 and WP_013139497.1 and WP_013139498.1 | -
D-alanine transport via proton symport | D-Alanine [extracellular space] + H+ [extracellular space] <=> D-Alanine [cytosol] + H+ [cytosol] | several | - | WP_013139844.1 | -
Dodecanoate transport via proton symport | Dodecanoate (n-C12:0) [periplasm] + H+ [periplasm] => Dodecanoate (n-C12:0) [cytosol] + H+ [cytosol] | several | - | - | -
D-serine transport via proton symport | H+ [extracellular space] + D-Serine [extracellular space] <=> H+ [cytosol] + D-Serine [cytosol] | several | - | WP_013139844.1 | -
Ethanesulfonate transport via ABC system | ATP [cytosol] + H2O [cytosol] + Ethanesulfonate [extracellular space] => ADP [cytosol] + H+ [cytosol] + Phosphate [cytosol] + Ethanesulfonate [cytosol] | several | - | - | -
Iron (II) transport via ABC system | ATP [cytosol] + H2O [cytosol] + Fe2+ [extracellular space] => ADP [cytosol] + Fe2+ [cytosol] + H+ [cytosol] + Phosphate [cytosol] | several | - | WP_013138665.1 or (WP_013139323.1 and WP_013139324.1) | -
Iron (III) transport via ABC system | ATP [cytosol] + H2O [cytosol] + Fe3+ [extracellular space] => ADP [cytosol] + Fe3+ [cytosol] + H+ [cytosol] + Phosphate [cytosol] | several | 3.6.3.30 | WP_013139323.1 and WP_013139324.1 | -
Folate transport via proton simport | H+ [extracellular space] + Folate [extracellular space] <=> H+ [cytosol] + Folate [cytosol] | several | - | - | -
D-fructose transport in via proton symport (periplasm) | D-Fructose [periplasm] + H+ [periplasm] => D-Fructose [cytosol] + H+ [cytosol] | several | - | WP_013139794.1 | -
Fumarate reversible transport via symport | Fumarate [extracellular space] + H+ [extracellular space] <=> Fumarate [cytosol] + H+ [cytosol] | several | - | WP_013139789.1 | -
D-glucose transport via ABC system | ATP [cytosol] + H2O [cytosol] + D-Glucose [extracellular space] => ADP [cytosol] + D-Glucose [cytosol] + H+ [cytosol] + Phosphate [cytosol] | several | 3.6.3.17 | WP_013138989.1 and WP_013138990.1 and WP_013139435.1 | -
L-glutamate transport via ABC system | ATP [cytosol] + H2O [cytosol] + L-Glutamate [extracellular space] => ADP [cytosol] + L-Glutamate [cytosol] + H+ [cytosol] + Phosphate [cytosol] | several | 3.6.3.21 | WP_013138536.1 and WP_013138537.1 | -
Glycine betaine transport via ABC system | ATP [cytosol] + H2O [cytosol] + Glycine betaine [extracellular space] => ADP [cytosol] + Glycine betaine [cytosol] + H+ [cytosol] + Phosphate [cytosol] | several | - | WP_013139495.1 and WP_013139496.1 and WP_013139497.1 and WP_013139498.1 | -
Glycine betaine transport via proton symport, reversible | Glycine betaine [extracellular space] + H+ [extracellular space] <=> Glycine betaine [cytosol] + H+ [cytosol] | several | - | - | -
Glycogen transport in | Glycogen [extracellular space] => Glycogen [cytosol] | several | - | - | -
Glycerol transport via uniport (facilitated diffusion) | Glycerol [extracellular space] => Glycerol [cytosol] | several | - | WP_013139862.1 | -
GMP transport inout via proton symport | GMP [extracellular space] + H+ [extracellular space] <=> GMP [cytosol] + H+ [cytosol] | several | - | - | -
L histidine reversible transport via proton symport | H+ [extracellular space] + L-Histidine [extracellular space] <=> H+ [cytosol] + L-Histidine [cytosol] | several | - | WP_013139082.1 or WP_013139844.1 | -
Inositol transport in via proton symport | H+ [extracellular space] + Myo-Inositol [extracellular space] <=> H+ [cytosol] + Myo-Inositol [cytosol] | several | - | WP_013139760.1 | -
Isethionate transport via ABC system | ATP [cytosol] + H2O [cytosol] + Isethionate [extracellular space] => ADP [cytosol] + H+ [cytosol] + Phosphate [cytosol] + Isethionate [cytosol] | several | - | - | -
Potassium ABC transporter | ATP [cytosol] + H2O [cytosol] + Potassium [extracellular space] => ADP [cytosol] + H+ [cytosol] + Potassium [cytosol] + Phosphate [cytosol] | several | 3.6.3.12 | WP_013137800.1 and WP_013137801.1 and WP_013137802.1 | -
Lactose transport via ABC system (import) | ATP [cytosol] + H2O [cytosol] + Lactose [extracellular space] => ADP [cytosol] + H+ [cytosol] + Lactose [cytosol] + Phosphate [cytosol] | several | - | WP_013138839.1 and WP_041407883.1 and WP_083777926.1 | -
L LACt3 | L-Lactate [cytosol] + H+ [extracellular space] => H+ [cytosol] + L-Lactate [extracellular space] | several | - | WP_013137506.1 | -
L lysine transport out via proton antiport reversible | L-Lysine [cytosol] + H+ [extracellular space] => H+ [cytosol] + L-Lysine [extracellular space] | several | - | WP_013139437.1 | -
L malate reversible transport via proton symport | H+ [extracellular space] + L-Malate [extracellular space] <=> H+ [cytosol] + L-Malate [cytosol] | several | - | WP_013139789.1 | -
Maltose transport via ABC system | ATP [cytosol] + H2O [cytosol] + Maltose [extracellular space] => ADP [cytosol] + H+ [cytosol] + Maltose [cytosol] + Phosphate [cytosol] | several | 3.6.3.19 | WP_013138989.1 and WP_013138990.1 and WP_013139435.1 | -
MALTHPabc | ATP [cytosol] + H2O [cytosol] + Maltoheptaose [extracellular space] => ADP [cytosol] + H+ [cytosol] + Maltoheptaose [cytosol] + Phosphate [cytosol] | several | - | WP_013138989.1 and WP_013138990.1 and WP_013139435.1 | -
L-methionine transport via ABC system | ATP [cytosol] + H2O [cytosol] + L-Methionine [extracellular space] => ADP [cytosol] + H+ [cytosol] + L-Methionine [cytosol] + Phosphate [cytosol] | several | - | WP_013137049.1 and WP_013137050.1 and WP_013137051.1 | -
Magnesium transport in/out via permease (no H+) | Magnesium [extracellular space] => Magnesium [cytosol] | several | - | WP_013138226.1 or WP_083777906.1 | -
Manganese transport in via proton symport | H+ [extracellular space] + Mn2+ [extracellular space] => H+ [cytosol] + Mn2+ [cytosol] | several | - | WP_013138227.1 or WP_013138926.1 | -
Molybdate transport via ABC system | ATP [cytosol] + H2O [cytosol] + Molybdate [extracellular space] => ADP [cytosol] + H+ [cytosol] + Molybdate [cytosol] + Phosphate [cytosol] | several | 3.6.3.29 | - | -
Nickel transport via ABC system | ATP [cytosol] + H2O [cytosol] + Nickel [extracellular space] => ADP [cytosol] + H+ [cytosol] + Nickel [cytosol] + Phosphate [cytosol] | several | 3.6.3.24 | WP_013137380.1 or (WP_013137380.1 and WP_013138656.1) | -
O-antigen unit (O5) translocase | H+ [periplasm] + Undecaprenyl diphosphate galactose-rhamnose-mannose-abequose-acetyl [cytosol] => H+ [cytosol] + Undecaprenyl diphosphate galactose-rhamnose-mannose-abequose-acetyl [periplasm] | several | - | - | -
O-antigen unit (O5) translocase | Undecaprenyl diphosphate galactose-rhamnose-mannose-abequose-acetyl [periplasm] => Undecaprenyl diphosphate galactose-rhamnose-mannose-abequose-acetyl [extracellular space] | several | - | - | -
Octadecenoate transport via proton symport | H+ [periplasm] + Octadecenoate (n-C18:1) [periplasm] => H+ [cytosol] + Octadecenoate (n-C18:1) [cytosol] | several | - | - | -
Pdima translocase | Phthiocerol dimycocerosate A (Mtb) [cytosol] => Phthiocerol dimycocerosate A (Mtb) [extracellular space] | several | - | WP_013138261.1 | -
L phenylalanine reversible transport via proton symport | H+ [extracellular space] + L-Phenylalanine [extracellular space] <=> H+ [cytosol] + L-Phenylalanine [cytosol] | several | - | WP_013139844.1 | -
L-proline transport via ABC system | ATP [cytosol] + H2O [cytosol] + L-Proline [extracellular space] => ADP [cytosol] + H+ [cytosol] + Phosphate [cytosol] + L-Proline [cytosol] | several | - | WP_013139495.1 and WP_013139496.1 and WP_013139497.1 and WP_013139498.1 | -
Raffinose transport in via proton symport | H+ [extracellular space] + Raffinose [extracellular space] => H+ [cytosol] + Raffinose [cytosol] | several | - | - | -
D-ribose transport via ABC system | ATP [cytosol] + H2O [cytosol] + D-Ribose [extracellular space] => ADP [cytosol] + H+ [cytosol] + Phosphate [cytosol] + D-Ribose [cytosol] | several | 3.6.3.17 | WP_013138989.1 and WP_013138990.1 and WP_013139435.1 | -
L serine reversible transport via proton symport | H+ [extracellular space] + L-Serine [extracellular space] <=> H+ [cytosol] + L-Serine [cytosol] | several | - | WP_013139844.1 | -
SKMt2 | H+ [extracellular space] + Shikimate [extracellular space] <=> H+ [cytosol] + Shikimate [cytosol] | several | - | WP_013137752.1 | -
Sulfur diffusion | Sulfur [extracellular space] <=> Sulfur [cytosol] | several | - | none (spontaneous) | -
Sucrose transport via PEP:Pyr PTS | Phosphoenolpyruvate [cytosol] + Sucrose [extracellular space] => Pyruvate [cytosol] + Sucrose 6-phosphate [cytosol] | several | - | - | -
Sulfoacetate transport via ABC system | ATP [cytosol] + H2O [cytosol] + Sulfoacetate [extracellular space] => ADP [cytosol] + H+ [cytosol] + Phosphate [cytosol] + Sulfoacetate [cytosol] | several | - | - | -
Sulfate transport via ABC system | ATP [cytosol] + H2O [cytosol] + Sulfate [extracellular space] => ADP [cytosol] + H+ [cytosol] + Phosphate [cytosol] + Sulfate [cytosol] | several | 3.6.3.25 | WP_013137777.1 and WP_013137778.1 and WP_013137779.1 and WP_013137780.1 | -
Taurine transport via ABC system | ATP [cytosol] + H2O [cytosol] + Taurine [extracellular space] => ADP [cytosol] + H+ [cytosol] + Phosphate [cytosol] + Taurine [cytosol] | several | 3.6.3.36 | - | -
Trehalose  transport via ABC system | ATP [cytosol] + H2O [cytosol] + Trehalose [extracellular space] => ADP [cytosol] + H+ [cytosol] + Phosphate [cytosol] + Trehalose [cytosol] | several | - | WP_013138989.1 and WP_013138990.1 and WP_013139435.1 | -
L tryptophan reversible transport via proton symport | H+ [extracellular space] + L-Tryptophan [extracellular space] <=> H+ [cytosol] + L-Tryptophan [cytosol] | several | - | WP_013139844.1 | -
Thiosulfate transport via ABC system | ATP [cytosol] + H2O [cytosol] + Thiosulfate [extracellular space] => ADP [cytosol] + H+ [cytosol] + Phosphate [cytosol] + Thiosulfate [cytosol] | several | 3.6.3.25 | WP_013137777.1 and WP_013137778.1 and WP_013137779.1 and WP_013137780.1 | -
L tyrosine reversible transport via proton symport | H+ [extracellular space] + L-Tyrosine [extracellular space] <=> H+ [cytosol] + L-Tyrosine [cytosol] | several | - | WP_013139844.1 | -
Urate permease | H+ [extracellular space] + Urate [extracellular space] <=> H+ [cytosol] + Urate [cytosol] | several | - | WP_013139060.1 | -
Xanthine transport in via proton symport | H+ [extracellular space] + Xanthine [extracellular space] => H+ [cytosol] + Xanthine [cytosol] | several | - | WP_013139060.1 | -
D-xylose transport via ABC system | ATP [cytosol] + H2O [cytosol] + D-Xylose [extracellular space] => ADP [cytosol] + H+ [cytosol] + Phosphate [cytosol] + D-Xylose [cytosol] | several | - | WP_013138989.1 and WP_013138990.1 and WP_013139435.1 | -
Citrate transport in via Zn complex | Citrate [extracellular space] + H+ [extracellular space] + Zinc [extracellular space] => Citrate [cytosol] + H+ [cytosol] + Zinc [cytosol] | several | - | - | -
Zinc transport out via antiport | Zinc [cytosol] + H+ [extracellular space] + Potassium [extracellular space] => H+ [cytosol] + Potassium [cytosol] + Zinc [extracellular space] | several | - | WP_013137183.1 | -
Copper transport via ABC system | ATP [cytosol] + H2O [cytosol] + Cu2+ [extracellular space] => ADP [cytosol] + Cu2+ [cytosol] + H+ [cytosol] + Phosphate [cytosol] | several | 3.6.3.4 | WP_013137109.1 | -
Copper export via ATPase | ATP [cytosol] + Cu2+ [cytosol] + H2O [cytosol] => ADP [cytosol] + H+ [cytosol] + Phosphate [cytosol] + Cu2+ [extracellular space] | several | 3.6.3.4 | WP_013137109.1 | -

Subsystem: Transport